Regulon: Peinf101Scf02778g00033 targets
Species: Petunia inflata
Database: PlantRegMap
Method: promoter scan with the factor's binding motif, no further support

Genes with the motif in their promoter (1054):
Peinf101Ctg12662601g00001 Peinf101Ctg13054967g00001 Peinf101Ctg13077703g00001 Peinf101Ctg13143720g00002 Peinf101Ctg13291328g00001 Peinf101Ctg13368154g00003 Peinf101Ctg13386410g00004 Peinf101Ctg13396998g00002 Peinf101Ctg13422820g00002 Peinf101Ctg13512538g00002 Peinf101Ctg13522494g00003 Peinf101Ctg13528958g00002 Peinf101Ctg13667867g00003 Peinf101Ctg13679525g00002 Peinf101Ctg13768650g00003 Peinf101Ctg13802593g00003 Peinf101Scf00001g08015 Peinf101Scf00001g19022 Peinf101Scf00001g21027 Peinf101Scf00001g27018 Peinf101Scf00002g01003 Peinf101Scf00002g01010 Peinf101Scf00003g00001 Peinf101Scf00009g18009 Peinf101Scf00011g03004
Peinf101Scf00013g12012 Peinf101Scf00015g05002 Peinf101Scf00015g07012 Peinf101Scf00017g02005 Peinf101Scf00019g25044 Peinf101Scf00022g00004 Peinf101Scf00022g02010 Peinf101Scf00022g03031 Peinf101Scf00023g00001 Peinf101Scf00026g00003 Peinf101Scf00028g05007 Peinf101Scf00028g08002 Peinf101Scf00029g12003 Peinf101Scf00032g03017 Peinf101Scf00032g10010 Peinf101Scf00032g21006 Peinf101Scf00035g03012 Peinf101Scf00035g39019 Peinf101Scf00036g12013 Peinf101Scf00037g06010 Peinf101Scf00037g11002 Peinf101Scf00038g02009 Peinf101Scf00039g13005 Peinf101Scf00039g14008 Peinf101Scf00039g26011
Peinf101Scf00042g03003 Peinf101Scf00042g04004 Peinf101Scf00047g03002 Peinf101Scf00049g05041 Peinf101Scf00049g16014 Peinf101Scf00049t16006 Peinf101Scf00055g01002 Peinf101Scf00055g11020 Peinf101Scf00055g14013 Peinf101Scf00055g17004 Peinf101Scf00056g18032 Peinf101Scf00058g02016 Peinf101Scf00060g12030 Peinf101Scf00061g01020 Peinf101Scf00061g07061 Peinf101Scf00062g04016 Peinf101Scf00063g02001 Peinf101Scf00064g01007 Peinf101Scf00065g02010 Peinf101Scf00066g00021 Peinf101Scf00066g01022 Peinf101Scf00067g09015 Peinf101Scf00067g14007 Peinf101Scf00071g07011 Peinf101Scf00071g13014
Peinf101Scf00073g01015 Peinf101Scf00073g08023 Peinf101Scf00073g11032 Peinf101Scf00076g14015 Peinf101Scf00076g19011 Peinf101Scf00078g04020 Peinf101Scf00082g21001 Peinf101Scf00091g22021 Peinf101Scf00094g00018 Peinf101Scf00094g02009 Peinf101Scf00094g08005 Peinf101Scf00095g09002 Peinf101Scf00100g09005 Peinf101Scf00100g10007 Peinf101Scf00100g19007 Peinf101Scf00102g20016 Peinf101Scf00102t40001 Peinf101Scf00104g01007 Peinf101Scf00113g03002 Peinf101Scf00113g06018 Peinf101Scf00118g01011 Peinf101Scf00118g12012 Peinf101Scf00120g13001 Peinf101Scf00120g14033 Peinf101Scf00120g15022
Peinf101Scf00122g02022 Peinf101Scf00123g06006 Peinf101Scf00123g07015 Peinf101Scf00125g00008 Peinf101Scf00125g03018 Peinf101Scf00125g07019 Peinf101Scf00129g01017 Peinf101Scf00129g01019 Peinf101Scf00129g03021 Peinf101Scf00129g04023 Peinf101Scf00133g05012 Peinf101Scf00137g08019 Peinf101Scf00140g03003 Peinf101Scf00140g26001 Peinf101Scf00144g00006 Peinf101Scf00145g04001 Peinf101Scf00146g15057 Peinf101Scf00146g17023 Peinf101Scf00148g02015 Peinf101Scf00149g04011 Peinf101Scf00150g09035 Peinf101Scf00151g15025 Peinf101Scf00152g10002 Peinf101Scf00152g10003 Peinf101Scf00159g02008
Peinf101Scf00159g06013 Peinf101Scf00159g08021 Peinf101Scf00160g00001 Peinf101Scf00160g07007 Peinf101Scf00168g12004 Peinf101Scf00168g21008 Peinf101Scf00168g26006 Peinf101Scf00169g20009 Peinf101Scf00169g22008 Peinf101Scf00170g05019 Peinf101Scf00172g13013 Peinf101Scf00173g02008 Peinf101Scf00174g10006 Peinf101Scf00175g06010 Peinf101Scf00175g09021 Peinf101Scf00175g09026 Peinf101Scf00175g10018 Peinf101Scf00175g14016 Peinf101Scf00175g20004 Peinf101Scf00177g01001 Peinf101Scf00178g00004 Peinf101Scf00178g09011 Peinf101Scf00180g00007 Peinf101Scf00180g01011 Peinf101Scf00182g02004
Peinf101Scf00190g04004 Peinf101Scf00191g09010 Peinf101Scf00191g35001 Peinf101Scf00191g47025 Peinf101Scf00192g00018 Peinf101Scf00192g03014 Peinf101Scf00192g09016 Peinf101Scf00193g14013 Peinf101Scf00197g07012 Peinf101Scf00197g09026 Peinf101Scf00197g10015 Peinf101Scf00197g14005 Peinf101Scf00197g14008 Peinf101Scf00197g29003 Peinf101Scf00197g29004 Peinf101Scf00198g00004 Peinf101Scf00199g04009 Peinf101Scf00199g13013 Peinf101Scf00200g17001 Peinf101Scf00204g04003 Peinf101Scf00204g07005 Peinf101Scf00219g02008 Peinf101Scf00221g01001 Peinf101Scf00229g03003 Peinf101Scf00229g07008
Peinf101Scf00229g08042 Peinf101Scf00229g09002 Peinf101Scf00229g11021 Peinf101Scf00231g06016 Peinf101Scf00234g10010 Peinf101Scf00235g10018 Peinf101Scf00236g13029 Peinf101Scf00236g17010 Peinf101Scf00236g26001 Peinf101Scf00237g00015 Peinf101Scf00244g13025 Peinf101Scf00249g07002 Peinf101Scf00249t10002 Peinf101Scf00250g02051 Peinf101Scf00255g02003 Peinf101Scf00255g03029 Peinf101Scf00255g03030 Peinf101Scf00256g02026 Peinf101Scf00258g16016 Peinf101Scf00260g03005 Peinf101Scf00260g07011 Peinf101Scf00264g00024 Peinf101Scf00264g01001 Peinf101Scf00264g01007 Peinf101Scf00264g04021
Peinf101Scf00264g07003 Peinf101Scf00265g03005 Peinf101Scf00268g07004 Peinf101Scf00269g04003 Peinf101Scf00270g02009 Peinf101Scf00270g05016 Peinf101Scf00276g04038 Peinf101Scf00278g01020 Peinf101Scf00278g05032 Peinf101Scf00286g09019 Peinf101Scf00287g13009 Peinf101Scf00296g05022 Peinf101Scf00300g14001 Peinf101Scf00301g04019 Peinf101Scf00302g01003 Peinf101Scf00303g10001 Peinf101Scf00317g02030 Peinf101Scf00318g09008 Peinf101Scf00321g02016 Peinf101Scf00329g01007 Peinf101Scf00329g01008 Peinf101Scf00330g07010 Peinf101Scf00331g01010 Peinf101Scf00332g01003 Peinf101Scf00335g06007
Peinf101Scf00336g00008 Peinf101Scf00336g05013 Peinf101Scf00336g11010 Peinf101Scf00336g12002 Peinf101Scf00336g16012 Peinf101Scf00337g00004 Peinf101Scf00337g01008 Peinf101Scf00337g05046 Peinf101Scf00339g02017 Peinf101Scf00343g06011 Peinf101Scf00346g14005 Peinf101Scf00346g17016 Peinf101Scf00347g04023 Peinf101Scf00347g10005 Peinf101Scf00350g01010 Peinf101Scf00357g07027 Peinf101Scf00359g00018 Peinf101Scf00364g05013 Peinf101Scf00364g10003 Peinf101Scf00366g01014 Peinf101Scf00367g00017 Peinf101Scf00368g01001 Peinf101Scf00371g00005 Peinf101Scf00373g09024 Peinf101Scf00373g33010
Peinf101Scf00378g00012 Peinf101Scf00381g12003 Peinf101Scf00382g03006 Peinf101Scf00382g17001 Peinf101Scf00382g19008 Peinf101Scf00384g06022 Peinf101Scf00384g07016 Peinf101Scf00384g07036 Peinf101Scf00384g07037 Peinf101Scf00384g09018 Peinf101Scf00385t04001 Peinf101Scf00386g04020 Peinf101Scf00386g07025 Peinf101Scf00387g00009 Peinf101Scf00394g09010 Peinf101Scf00395g05015 Peinf101Scf00395g05048 Peinf101Scf00400g05024 Peinf101Scf00403g07008 Peinf101Scf00404g00041 Peinf101Scf00405g04004 Peinf101Scf00405g15013 Peinf101Scf00408g14018 Peinf101Scf00412g01011 Peinf101Scf00414g00006
Peinf101Scf00415g06003 Peinf101Scf00415g14016 Peinf101Scf00416g09001 Peinf101Scf00416g21014 Peinf101Scf00416g22013 Peinf101Scf00417g02032 Peinf101Scf00418g08003 Peinf101Scf00418g10011 Peinf101Scf00421g14013 Peinf101Scf00423g05008 Peinf101Scf00426g05016 Peinf101Scf00428g01005 Peinf101Scf00432g02001 Peinf101Scf00434g10004 Peinf101Scf00435g12002 Peinf101Scf00436g00009 Peinf101Scf00436g02022 Peinf101Scf00436g02023 Peinf101Scf00436g02025 Peinf101Scf00437g04005 Peinf101Scf00437g05014 Peinf101Scf00445g04002 Peinf101Scf00445g10016 Peinf101Scf00445g11008 Peinf101Scf00449g01019
Peinf101Scf00457g19011 Peinf101Scf00457g25020 Peinf101Scf00459g04016 Peinf101Scf00459g04018 Peinf101Scf00461g04027 Peinf101Scf00464g06012 Peinf101Scf00465g01007 Peinf101Scf00466g00002 Peinf101Scf00468g02030 Peinf101Scf00468g03012 Peinf101Scf00468g07015 Peinf101Scf00468g08004 Peinf101Scf00471g16027 Peinf101Scf00471g18042 Peinf101Scf00471g18049 Peinf101Scf00475g05007 Peinf101Scf00475g07017 Peinf101Scf00475g19020 Peinf101Scf00476g07014 Peinf101Scf00476g13002 Peinf101Scf00476g15010 Peinf101Scf00476g19031 Peinf101Scf00477g07016 Peinf101Scf00477g15012 Peinf101Scf00482g00022
Peinf101Scf00482g03041 Peinf101Scf00482g07007 Peinf101Scf00484g01004 Peinf101Scf00487g07023 Peinf101Scf00491g01007 Peinf101Scf00496g00022 Peinf101Scf00497g06016 Peinf101Scf00500g03036 Peinf101Scf00500g04021 Peinf101Scf00500g10034 Peinf101Scf00500g12004 Peinf101Scf00500g12030 Peinf101Scf00500g13032 Peinf101Scf00500g16031 Peinf101Scf00500g18005 Peinf101Scf00504g05014 Peinf101Scf00504g14002 Peinf101Scf00504t13001 Peinf101Scf00506g02024 Peinf101Scf00506g02025 Peinf101Scf00506g09025 Peinf101Scf00506g11015 Peinf101Scf00506g13001 Peinf101Scf00507g15013 Peinf101Scf00514g10003
Peinf101Scf00514g12012 Peinf101Scf00516g04010 Peinf101Scf00519g01010 Peinf101Scf00521g08008 Peinf101Scf00527g07002 Peinf101Scf00527g21019 Peinf101Scf00528g03010 Peinf101Scf00536g00018 Peinf101Scf00536g01002 Peinf101Scf00536g11007 Peinf101Scf00540t05001 Peinf101Scf00543g15008 Peinf101Scf00543t01001 Peinf101Scf00551g00007 Peinf101Scf00555g01004 Peinf101Scf00556g00005 Peinf101Scf00557g08019 Peinf101Scf00557g12002 Peinf101Scf00558g10007 Peinf101Scf00559g04004 Peinf101Scf00562g01002 Peinf101Scf00562g02017 Peinf101Scf00564g04014 Peinf101Scf00564g06021 Peinf101Scf00567g00020
Peinf101Scf00567g03058 Peinf101Scf00567g04035 Peinf101Scf00567g04042 Peinf101Scf00571g11009 Peinf101Scf00571g27009 Peinf101Scf00575g04017 Peinf101Scf00575g05027 Peinf101Scf00579g00007 Peinf101Scf00584g00004 Peinf101Scf00584g01013 Peinf101Scf00585g00015 Peinf101Scf00586g03009 Peinf101Scf00586g05025 Peinf101Scf00586g09003 Peinf101Scf00586g09009 Peinf101Scf00586g09010 Peinf101Scf00590g01016 Peinf101Scf00590g10012 Peinf101Scf00594g05007 Peinf101Scf00597g00021 Peinf101Scf00598g00042 Peinf101Scf00604g05004 Peinf101Scf00606g00017 Peinf101Scf00606g01017 Peinf101Scf00606g04006
Peinf101Scf00614g01013 Peinf101Scf00614g07032 Peinf101Scf00630g10017 Peinf101Scf00630g10020 Peinf101Scf00633g02002 Peinf101Scf00633g03009 Peinf101Scf00633g03021 Peinf101Scf00633g05029 Peinf101Scf00633g06029 Peinf101Scf00635g00007 Peinf101Scf00642g00010 Peinf101Scf00645g10018 Peinf101Scf00650g13043 Peinf101Scf00650g19023 Peinf101Scf00650g20018 Peinf101Scf00650g27044 Peinf101Scf00650g27047 Peinf101Scf00650t20001 Peinf101Scf00655g06022 Peinf101Scf00657g03026 Peinf101Scf00657g05018 Peinf101Scf00661g03020 Peinf101Scf00661g04052 Peinf101Scf00665g01008 Peinf101Scf00665g03008
Peinf101Scf00665g15023 Peinf101Scf00665g19035 Peinf101Scf00665g20023 Peinf101Scf00665g22047 Peinf101Scf00665g22050 Peinf101Scf00665g23015 Peinf101Scf00672g08001 Peinf101Scf00672g11003 Peinf101Scf00672g13016 Peinf101Scf00674g02008 Peinf101Scf00676g01008 Peinf101Scf00677g03002 Peinf101Scf00677g06004 Peinf101Scf00678g03014 Peinf101Scf00686g02037 Peinf101Scf00688g06014 Peinf101Scf00689g01019 Peinf101Scf00694g10012 Peinf101Scf00702g09007 Peinf101Scf00702g10001 Peinf101Scf00708g03032 Peinf101Scf00713g00010 Peinf101Scf00714g03005 Peinf101Scf00714g03018 Peinf101Scf00716g06011
Peinf101Scf00717g04028 Peinf101Scf00719g03002 Peinf101Scf00723g01010 Peinf101Scf00723g03001 Peinf101Scf00726g02004 Peinf101Scf00731g01040 Peinf101Scf00734g02001 Peinf101Scf00735g04001 Peinf101Scf00736g08025 Peinf101Scf00736g11022 Peinf101Scf00737g03014 Peinf101Scf00738g02035 Peinf101Scf00744g00014 Peinf101Scf00748g00019 Peinf101Scf00748g00020 Peinf101Scf00753g00003 Peinf101Scf00753g11015 Peinf101Scf00753g13019 Peinf101Scf00760g00010 Peinf101Scf00762g07016 Peinf101Scf00762g10004 Peinf101Scf00765g02017 Peinf101Scf00771g03005 Peinf101Scf00774g04004 Peinf101Scf00774g07004
Peinf101Scf00777g02024 Peinf101Scf00778g02009 Peinf101Scf00778g17011 Peinf101Scf00782g02053 Peinf101Scf00782g10033 Peinf101Scf00782g17005 Peinf101Scf00782t02001 Peinf101Scf00784g00042 Peinf101Scf00784g02018 Peinf101Scf00787g02009 Peinf101Scf00789g06006 Peinf101Scf00789g09008 Peinf101Scf00791g12019 Peinf101Scf00791g13002 Peinf101Scf00793g11028 Peinf101Scf00796g03025 Peinf101Scf00797g17004 Peinf101Scf00801g01020 Peinf101Scf00803g00023 Peinf101Scf00805g03012 Peinf101Scf00808g00008 Peinf101Scf00809g04008 Peinf101Scf00811g00050 Peinf101Scf00813g01021 Peinf101Scf00814g00006
Peinf101Scf00816g02015 Peinf101Scf00816g03021 Peinf101Scf00820g01034 Peinf101Scf00823g01020 Peinf101Scf00823g13042 Peinf101Scf00835g05012 Peinf101Scf00835g07013 Peinf101Scf00837g09007 Peinf101Scf00857g01002 Peinf101Scf00868g01002 Peinf101Scf00871g02017 Peinf101Scf00872g02015 Peinf101Scf00872g10029 Peinf101Scf00872g15009 Peinf101Scf00876g17001 Peinf101Scf00877g03016 Peinf101Scf00883g16011 Peinf101Scf00887g00010 Peinf101Scf00888g00010 Peinf101Scf00889g03031 Peinf101Scf00889g05023 Peinf101Scf00889g12047 Peinf101Scf00889g15037 Peinf101Scf00891g00001 Peinf101Scf00901g00008
Peinf101Scf00901g00009 Peinf101Scf00902g00019 Peinf101Scf00906g10021 Peinf101Scf00914g00015 Peinf101Scf00918g01001 Peinf101Scf00918g04006 Peinf101Scf00920g00003 Peinf101Scf00920g01012 Peinf101Scf00920g01023 Peinf101Scf00923g03009 Peinf101Scf00925g06023 Peinf101Scf00925g16003 Peinf101Scf00925g22002 Peinf101Scf00926g00006 Peinf101Scf00926g02010 Peinf101Scf00928g06041 Peinf101Scf00930g01009 Peinf101Scf00930g02014 Peinf101Scf00939g02004 Peinf101Scf00946g03006 Peinf101Scf00947g07009 Peinf101Scf00951g20005 Peinf101Scf00953g00017 Peinf101Scf00954g01003 Peinf101Scf00957g02027
Peinf101Scf00958g00004 Peinf101Scf00958g03005 Peinf101Scf00961g03018 Peinf101Scf00962g01006 Peinf101Scf00962g03004 Peinf101Scf00962g18012 Peinf101Scf00962g23022 Peinf101Scf00962g25002 Peinf101Scf00966g00008 Peinf101Scf00967g08009 Peinf101Scf00969g01025 Peinf101Scf00969g02020 Peinf101Scf00974g07001 Peinf101Scf00974g14016 Peinf101Scf00974g21012 Peinf101Scf00981g01028 Peinf101Scf00982g00009 Peinf101Scf00982g01013 Peinf101Scf00982g08038 Peinf101Scf00984g04018 Peinf101Scf00985g01007 Peinf101Scf00985g02002 Peinf101Scf00985g08002 Peinf101Scf00994g01005 Peinf101Scf00995g05002
Peinf101Scf01001g00009 Peinf101Scf01005g00003 Peinf101Scf01005g03026 Peinf101Scf01016g00009 Peinf101Scf01018g00011 Peinf101Scf01020g01023 Peinf101Scf01020g02035 Peinf101Scf01021g07007 Peinf101Scf01030g05019 Peinf101Scf01034g01005 Peinf101Scf01035g01036 Peinf101Scf01035g06013 Peinf101Scf01036g00013 Peinf101Scf01050g01007 Peinf101Scf01054g01013 Peinf101Scf01057g03034 Peinf101Scf01063g06001 Peinf101Scf01063g10013 Peinf101Scf01063g12017 Peinf101Scf01063g15020 Peinf101Scf01064g00007 Peinf101Scf01065g01006 Peinf101Scf01065g01007 Peinf101Scf01068g00002 Peinf101Scf01069g00025
Peinf101Scf01077g04030 Peinf101Scf01077g13025 Peinf101Scf01079g00005 Peinf101Scf01083g00005 Peinf101Scf01097g06001 Peinf101Scf01099g02019 Peinf101Scf01099g03015 Peinf101Scf01109g00011 Peinf101Scf01109g01009 Peinf101Scf01109g01014 Peinf101Scf01110g00010 Peinf101Scf01110g03014 Peinf101Scf01119g00016 Peinf101Scf01119g00018 Peinf101Scf01129g02006 Peinf101Scf01129g03030 Peinf101Scf01134g02007 Peinf101Scf01134g03002 Peinf101Scf01136g02009 Peinf101Scf01136g08014 Peinf101Scf01142g04007 Peinf101Scf01142g05036 Peinf101Scf01142g05054 Peinf101Scf01142g06032 Peinf101Scf01142g07032
Peinf101Scf01142g09033 Peinf101Scf01155g04028 Peinf101Scf01163g03018 Peinf101Scf01164g00026 Peinf101Scf01169g02001 Peinf101Scf01174g04004 Peinf101Scf01175g00017 Peinf101Scf01175g04015 Peinf101Scf01178g02022 Peinf101Scf01178t03001 Peinf101Scf01179g02003 Peinf101Scf01180g02001 Peinf101Scf01180g04016 Peinf101Scf01180g07035 Peinf101Scf01180g08025 Peinf101Scf01183g00007 Peinf101Scf01183g00010 Peinf101Scf01186g03017 Peinf101Scf01186g05001 Peinf101Scf01189g03016 Peinf101Scf01189g04046 Peinf101Scf01190g00013 Peinf101Scf01191g00002 Peinf101Scf01192g05014 Peinf101Scf01192g06048
Peinf101Scf01192g09058 Peinf101Scf01195g01011 Peinf101Scf01199g00013 Peinf101Scf01199g13008 Peinf101Scf01199g14006 Peinf101Scf01201g05011 Peinf101Scf01201g05012 Peinf101Scf01201g05016 Peinf101Scf01202g04009 Peinf101Scf01203g02009 Peinf101Scf01203g06013 Peinf101Scf01205g03031 Peinf101Scf01205g03033 Peinf101Scf01208g06023 Peinf101Scf01214g04054 Peinf101Scf01218g01017 Peinf101Scf01233g00006 Peinf101Scf01234g08048 Peinf101Scf01241g01003 Peinf101Scf01241g15008 Peinf101Scf01251g01001 Peinf101Scf01254g10016 Peinf101Scf01261g00004 Peinf101Scf01262g00034 Peinf101Scf01262g06017
Peinf101Scf01262g08002 Peinf101Scf01262g08023 Peinf101Scf01267g02014 Peinf101Scf01271g00023 Peinf101Scf01271g01034 Peinf101Scf01271g04038 Peinf101Scf01278g01025 Peinf101Scf01278g03016 Peinf101Scf01279g01015 Peinf101Scf01282g01001 Peinf101Scf01309g00016 Peinf101Scf01317g00021 Peinf101Scf01317g07021 Peinf101Scf01317g07024 Peinf101Scf01318g02011 Peinf101Scf01318g08012 Peinf101Scf01320g06035 Peinf101Scf01326g03006 Peinf101Scf01327g01011 Peinf101Scf01329g08013 Peinf101Scf01329g09014 Peinf101Scf01347g01003 Peinf101Scf01348g00007 Peinf101Scf01348g03027 Peinf101Scf01348g07018
Peinf101Scf01349g04020 Peinf101Scf01349g06001 Peinf101Scf01349g06016 Peinf101Scf01350g00007 Peinf101Scf01380g01034 Peinf101Scf01380g08008 Peinf101Scf01385g00007 Peinf101Scf01386g00013 Peinf101Scf01392g00006 Peinf101Scf01393g08036 Peinf101Scf01400g00012 Peinf101Scf01402g03011 Peinf101Scf01402g05001 Peinf101Scf01416g00031 Peinf101Scf01416g00042 Peinf101Scf01416g01005 Peinf101Scf01426g00001 Peinf101Scf01427g02027 Peinf101Scf01427g06027 Peinf101Scf01432g01015 Peinf101Scf01436g01002 Peinf101Scf01439g00011 Peinf101Scf01447g04001 Peinf101Scf01452g01012 Peinf101Scf01452g15003
Peinf101Scf01464g00025 Peinf101Scf01466g01006 Peinf101Scf01468g00025 Peinf101Scf01468g03048 Peinf101Scf01468g05019 Peinf101Scf01468g06037 Peinf101Scf01482g05046 Peinf101Scf01482g10015 Peinf101Scf01482t04001 Peinf101Scf01508g04012 Peinf101Scf01514g03019 Peinf101Scf01528g00008 Peinf101Scf01533g05072 Peinf101Scf01537g00012 Peinf101Scf01553g01004 Peinf101Scf01553g04010 Peinf101Scf01555g00021 Peinf101Scf01556g08042 Peinf101Scf01556g11008 Peinf101Scf01563g01009 Peinf101Scf01572g00010 Peinf101Scf01579g04026 Peinf101Scf01580g06006 Peinf101Scf01581g00015 Peinf101Scf01609g00028
Peinf101Scf01609g02027 Peinf101Scf01609g02036 Peinf101Scf01622g00029 Peinf101Scf01632t00001 Peinf101Scf01632t01001 Peinf101Scf01633g04034 Peinf101Scf01633g04035 Peinf101Scf01633g06038 Peinf101Scf01633g08021 Peinf101Scf01633g08029 Peinf101Scf01633t09001 Peinf101Scf01642g01002 Peinf101Scf01645g01031 Peinf101Scf01659t02001 Peinf101Scf01665g00003 Peinf101Scf01666g04017 Peinf101Scf01671g01012 Peinf101Scf01676g01016 Peinf101Scf01684g00011 Peinf101Scf01688g02003 Peinf101Scf01688g02011 Peinf101Scf01690g00001 Peinf101Scf01691g02001 Peinf101Scf01724g00011 Peinf101Scf01724g03027
Peinf101Scf01724g05018 Peinf101Scf01732g06004 Peinf101Scf01736g00008 Peinf101Scf01737g02005 Peinf101Scf01737g03034 Peinf101Scf01760g02038 Peinf101Scf01767g00010 Peinf101Scf01775g01008 Peinf101Scf01775g02039 Peinf101Scf01775g09028 Peinf101Scf01786g00011 Peinf101Scf01786g07003 Peinf101Scf01786g08027 Peinf101Scf01794g05031 Peinf101Scf01815g01020 Peinf101Scf01822g03004 Peinf101Scf01822g05021 Peinf101Scf01833g01031 Peinf101Scf01836g08023 Peinf101Scf01836g09030 Peinf101Scf01841g00002 Peinf101Scf01844g00029 Peinf101Scf01844g04020 Peinf101Scf01844g05011 Peinf101Scf01844g07018
Peinf101Scf01848g00017 Peinf101Scf01848g00028 Peinf101Scf01851g00032 Peinf101Scf01857g01014 Peinf101Scf01875g04016 Peinf101Scf01876g00017 Peinf101Scf01889g03038 Peinf101Scf01889g17040 Peinf101Scf01893g00006 Peinf101Scf01913g00013 Peinf101Scf01916g02007 Peinf101Scf01932g02006 Peinf101Scf01933g04004 Peinf101Scf01947g01054 Peinf101Scf01958g00009 Peinf101Scf01964g00031 Peinf101Scf01969g01036 Peinf101Scf01969g02031 Peinf101Scf01985g03024 Peinf101Scf01997g02006 Peinf101Scf02008g00037 Peinf101Scf02008g03021 Peinf101Scf02016g03046 Peinf101Scf02016g04030 Peinf101Scf02016g05048
Peinf101Scf02029g00033 Peinf101Scf02030g08028 Peinf101Scf02035g00036 Peinf101Scf02042g00003 Peinf101Scf02122g00020 Peinf101Scf02122g01026 Peinf101Scf02135g03002 Peinf101Scf02135g03027 Peinf101Scf02137t00001 Peinf101Scf02138g03033 Peinf101Scf02142g00018 Peinf101Scf02158g01002 Peinf101Scf02160g03027 Peinf101Scf02160g05033 Peinf101Scf02161g00048 Peinf101Scf02187g03035 Peinf101Scf02194g02036 Peinf101Scf02217g00033 Peinf101Scf02263g01006 Peinf101Scf02263g03006 Peinf101Scf02266g01001 Peinf101Scf02279g04040 Peinf101Scf02312g04062 Peinf101Scf02318g01046 Peinf101Scf02318g03009
Peinf101Scf02318g03012 Peinf101Scf02318g03044 Peinf101Scf02339g01028 Peinf101Scf02339g02010 Peinf101Scf02339g03009 Peinf101Scf02339g08015 Peinf101Scf02353g01005 Peinf101Scf02382g03016 Peinf101Scf02382g05043 Peinf101Scf02382g06007 Peinf101Scf02382g09001 Peinf101Scf02382g09103 Peinf101Scf02382t01001 Peinf101Scf02392g01003 Peinf101Scf02395g00019 Peinf101Scf02395g03013 Peinf101Scf02395g03053 Peinf101Scf02409g00029 Peinf101Scf02410g00001 Peinf101Scf02426g00019 Peinf101Scf02433g00009 Peinf101Scf02480g00011 Peinf101Scf02481g00008 Peinf101Scf02481g00052 Peinf101Scf02496g00035
Peinf101Scf02496g00046 Peinf101Scf02502g03037 Peinf101Scf02507g00032 Peinf101Scf02522g00037 Peinf101Scf02537g00026 Peinf101Scf02563g00002 Peinf101Scf02575g00002 Peinf101Scf02575g01004 Peinf101Scf02578g00002 Peinf101Scf02578g01018 Peinf101Scf02593g00020 Peinf101Scf02596g00013 Peinf101Scf02604g00009 Peinf101Scf02610g00022 Peinf101Scf02613g00005 Peinf101Scf02664g00007 Peinf101Scf02665g01023 Peinf101Scf02666g00014 Peinf101Scf02678g00028 Peinf101Scf02683g01002 Peinf101Scf02695g00031 Peinf101Scf02706t02001 Peinf101Scf02710g00007 Peinf101Scf02728g00036 Peinf101Scf02757g03041
Peinf101Scf02770g02012 Peinf101Scf02778g00032 Peinf101Scf02778g00033 Peinf101Scf02778g00047 Peinf101Scf02778g00054 Peinf101Scf02786g01032 Peinf101Scf02789g00022 Peinf101Scf02792g00019 Peinf101Scf02793g00021 Peinf101Scf02798g01006 Peinf101Scf02819g00017 Peinf101Scf02823g00025 Peinf101Scf02859g00010 Peinf101Scf02877g00019 Peinf101Scf02918g01023 Peinf101Scf02918g01034 Peinf101Scf02918g01035 Peinf101Scf02918g01038 Peinf101Scf02920g00034 Peinf101Scf02920g01027 Peinf101Scf02920g02064 Peinf101Scf02935g00015 Peinf101Scf02974g01010 Peinf101Scf02974g04002 Peinf101Scf02980g00008
Peinf101Scf03005g04006 Peinf101Scf03005g06010 Peinf101Scf03039g00009 Peinf101Scf03042g00005 Peinf101Scf03051g01022 Peinf101Scf03069g02006 Peinf101Scf03078g00021 Peinf101Scf03088g00002 Peinf101Scf03137g00047 Peinf101Scf03161g00004 Peinf101Scf03171g04049 Peinf101Scf03210g00006 Peinf101Scf03210g00010 Peinf101Scf03214g00001 Peinf101Scf03214g00009 Peinf101Scf03252g00021 Peinf101Scf03278g00023 Peinf101Scf03294g00009 Peinf101Scf03338g00021 Peinf101Scf03409g00023 Peinf101Scf03414g00012 Peinf101Scf03425g00013 Peinf101Scf03459g00002 Peinf101Scf03459g00003 Peinf101Scf03519g00021
Peinf101Scf03519g00022 Peinf101Scf03525g00017 Peinf101Scf03555g00020 Peinf101Scf03618g00005 Peinf101Scf03656g00028 Peinf101Scf03661g00007 Peinf101Scf03679g00024 Peinf101Scf03747g01038 Peinf101Scf03815g00042 Peinf101Scf03816g00031 Peinf101Scf03848g00001 Peinf101Scf03887g00004 Peinf101Scf03921g00011 Peinf101Scf03936g00001 Peinf101Scf03995g00015 Peinf101Scf04008g00018 Peinf101Scf04117g00020 Peinf101Scf04176g00009 Peinf101Scf04194g00006 Peinf101Scf04208g00015 Peinf101Scf04259g00013 Peinf101Scf04305g00001 Peinf101Scf04311g00027 Peinf101Scf04328g00019 Peinf101Scf04403g02028
Peinf101Scf04403g03071 Peinf101Scf04403g03078 Peinf101Scf04549g00005 Peinf101Scf04561g00039 Peinf101Scf04561g00045 Peinf101Scf04562g00034 Peinf101Scf04589g00004 Peinf101Scf04624g00012 Peinf101Scf04635g00008 Peinf101Scf04680g00011 Peinf101Scf04682g00021 Peinf101Scf04724g00001 Peinf101Scf04822g00006 Peinf101Scf04907g00005 Peinf101Scf04914g00002 Peinf101Scf04994g00001 Peinf101Scf05013g00003 Peinf101Scf05014g00002 Peinf101Scf05059g00019 Peinf101Scf05059g00020 Peinf101Scf05095t02005 Peinf101Scf05103g00001 Peinf101Scf05124g00006 Peinf101Scf05207g00013 Peinf101Scf05207g00014
Peinf101Scf05269g00036 Peinf101Scf05363g00056 Peinf101Scf05389g00001 Peinf101Scf05424g00021 Peinf101Scf05465g00001 Peinf101Scf05472g00001 Peinf101Scf05569g00024 Peinf101Scf05577g00014 Peinf101Scf05781g00005 Peinf101Scf05968g00004 Peinf101Scf06018g00002 Peinf101Scf06105g00002 Peinf101Scf06255g00005 Peinf101Scf06506g00037 Peinf101Scf06521g00009 Peinf101Scf06528g00008 Peinf101Scf06565g00009 Peinf101Scf06565g00014 Peinf101Scf06607g00028 Peinf101Scf06610g00026 Peinf101Scf06704g00013 Peinf101Scf06817g00007 Peinf101Scf06898g00002 Peinf101Scf06904g00002 Peinf101Scf07121g00010
Peinf101Scf07165g00009 Peinf101Scf07173g00031 Peinf101Scf07318g00011 Peinf101Scf07353g00030 Peinf101Scf07560g00002 Peinf101Scf07842g00001 Peinf101Scf08155g00003 Peinf101Scf08801g00004 Peinf101Scf08813g00003 Peinf101Scf08917g00006 Peinf101Scf09223g00003 Peinf101Scf09265g00007 Peinf101Scf10061g00007 Peinf101Scf10381g00001 Peinf101Scf10865g00009 Peinf101Scf11093g00009 Peinf101Scf11224g00004 Peinf101Scf11270g00002 Peinf101Scf11273g00017 Peinf101Scf11467g00005 Peinf101Scf11679g00004 Peinf101Scf11987g00016 Peinf101Scf12341g00001 Peinf101Scf14467g00003 Peinf101Scf16356g00004
Peinf101Scf16478g00005 Peinf101Scf18940g00004 Peinf101Scf19102g00002 Peinf101Scf19382g00001
